GDP-L-fucose biosynthesis via de novo pathway in Algorimicrobium algoritergicola

Class: Nucleotide-sugar biosynthesis. Proteins placed by automatic annotation (unreviewed entries).

Sub-pathway: GDP-L-fucose from GDP-alpha-D-mannose
Step 2 of 2: GDP-L-fucose synthase (EC 1.1.1.271). Genes: fcl (ES675_13785, A0A5D0QS10)
  GDP-beta-L-fucose + NADP(+) = GDP-4-dehydro-alpha-D-rhamnose + NADPH + H(+) [RHEA:18885]
